Glyoxylate cycle in Vreelandella songnenensis

Class: Carbohydrate metabolism. Proteins placed by automatic annotation (unreviewed entries).

Sub-pathway: (S)-malate from isocitrate
Step 2 of 2: malate synthase (EC 2.3.3.9). Genes: glcB (B0H98_104228, A0A2T0V440)
  glyoxylate + acetyl-CoA + H2O = (S)-malate + CoA + H(+) [RHEA:18181]
